Organism: Artemisia annua. Proteins placed by automatic annotation (unreviewed entries).

Sub-pathway: malonyl-CoA from acetyl-CoA
Step 1 of 1: biotin carboxylase (EC 6.3.4.14). Genes: CTI12_AA432070 (A0A2U1M0Y9)
  N(6)-biotinyl-L-lysyl-[protein] + hydrogencarbonate + ATP = N(6)-carboxybiotinyl-L-lysyl-[protein] + ADP + phosphate + H(+) [RHEA:13501]
Step 1 of 1: biotin carboxylase (EC 6.3.4.14); acetyl-CoA carboxylase (EC 6.4.1.2). Genes: CTI12_AA079380 (A0A2U1PCJ3)
  N(6)-biotinyl-L-lysyl-[protein] + hydrogencarbonate + ATP = N(6)-carboxybiotinyl-L-lysyl-[protein] + ADP + phosphate + H(+) [RHEA:13501]
  hydrogencarbonate + acetyl-CoA + ATP = malonyl-CoA + ADP + phosphate + H(+) [RHEA:11308]
Step 1 of 1: acetyl-CoA carboxytransferase (EC 2.1.3.15). Genes: accD (Aan_Cp30, A0A1W6C7P8), CTI12_AA014090 (A0A2U1QHU9)
  N(6)-carboxybiotinyl-L-lysyl-[protein] + acetyl-CoA = N(6)-biotinyl-L-lysyl-[protein] + malonyl-CoA [RHEA:54728]

Not placed at a step:
Other members. Genes: accD (A0A2H4N1R2), CTI12_AA002620 (A0A2U1QPD3)

Pathway: malonyl-CoA biosynthesis (lipid metabolism) in Artemisia annua.
